Lysine biosynthesis - Leptospira gorisiae
KEGG pathway lgor00300
Organism: Leptospira gorisiae (Prokaryotes > Bacteria > Spirochaetota > Leptospira)
The steps and any description are KEGG's general ones. This genome's genes are matched to them by orthology.
Only part of this genome's gene assignments is listed here.
Class: Metabolism > Amino acid metabolism

Lysine biosynthesis, DAP aminotransferase pathway, aspartate => lysine (module M00527, complete in this genome)
1. L-Aspartate => 4-Phospho-L-aspartate. Reaction R00480.
2. 4-Phospho-L-aspartate => L-Aspartate 4-semialdehyde. L-Aspartate 4-semialdehyde + Orthophosphate + NADP+ <=> 4-Phospho-L-aspartate + NADPH + H+ (R02291, EC 1.2.1.11). Catalysed by aspartate-semialdehyde dehydrogenase: asd (AB3N59_18230).
3. L-Aspartate 4-semialdehyde => (2S,4S)-4-Hydroxy-2,3,4,5-tetrahydrodipicolinate. L-Aspartate 4-semialdehyde + Pyruvate <=> (2S,4S)-4-Hydroxy-2,3,4,5-tetrahydrodipicolinate + H2O (R10147, EC 4.3.3.7). Catalysed by 4-hydroxy-tetrahydrodipicolinate synthase: dapA (AB3N59_12425).
4. (2S,4S)-4-Hydroxy-2,3,4,5-tetrahydrodipicolinate => 2,3,4,5-Tetrahydrodipicolinate. 2,3,4,5-Tetrahydrodipicolinate + NAD+ + H2O <=> (2S,4S)-4-Hydroxy-2,3,4,5-tetrahydrodipicolinate + NADH + H+ (R04198, EC 1.17.1.8). Catalysed by 4-hydroxy-tetrahydrodipicolinate reductase: dapB (AB3N59_12420). Alternatively: 2,3,4,5-Tetrahydrodipicolinate + NADP+ + H2O <=> (2S,4S)-4-Hydroxy-2,3,4,5-tetrahydrodipicolinate + NADPH + H+ (R04199, EC 1.17.1.8). Catalysed by 4-hydroxy-tetrahydrodipicolinate reductase: dapB.
5. 2,3,4,5-Tetrahydrodipicolinate <=> LL-2,6-Diaminoheptanedioate. Reaction R07613.
6. LL-2,6-Diaminoheptanedioate <=> meso-2,6-Diaminoheptanedioate (R02735, EC 5.1.1.7). Catalysed by diaminopimelate epimerase: dapF (AB3N59_00360).
7. meso-2,6-Diaminoheptanedioate => L-Lysine. meso-2,6-Diaminoheptanedioate <=> L-Lysine + CO2 (R00451, EC 4.1.1.20). Catalysed by diaminopimelate decarboxylase: AB3N59_04000.

Further reactions
UDP-N-acetylmuramoyl-L-alanyl-gamma-D-glutamyl-meso-2,6-diaminopimelate => UDP-N-acetylmuramoyl-L-alanyl-D-glutamyl-6-carboxy-L-lysyl-D-alanyl-D-alanine. ATP + UDP-N-acetylmuramoyl-L-alanyl-gamma-D-glutamyl-meso-2,6-diaminopimelate + D-Alanyl-D-alanine <=> ADP + Orthophosphate + UDP-N-acetylmuramoyl-L-alanyl-D-glutamyl-6-carboxy-L-lysyl-D-alanyl-D-alanine (R04617, EC 6.3.2.10). Catalysed by UDP-N-acetylmuramoyl-tripeptide--D-alanyl-D-alanine ligase: murF (AB3N59_13900).

Modules complete in this genome
Lysine biosynthesis, DAP aminotransferase pathway, aspartate => lysine (M00527)
